ABC transporters - Azospirillum baldaniorum Sp245
KEGG pathway abs02010
Organism: Azospirillum baldaniorum Sp245 (Prokaryotes > Bacteria > Alphaproteobacteria > Azospirillum)
Derived from the reference map by orthology, which does not show that the pathway is active here.
Class: Environmental Information Processing > Membrane transport

The ATP-binding cassette (ABC) transporters form one of the largest known protein families, and are widespread in bacteria, archaea, and eukaryotes. They couple ATP hydrolysis to active transport of a wide variety of substrates such as ions, sugars, lipids, sterols, peptides, proteins, and drugs. The structure of a prokaryotic ABC transporter usually consists of three components; typically two integral membrane proteins each having six transmembrane segments, two peripheral proteins that bind and hydrolyze ATP, and a periplasmic (or lipoprotein) substrate-binding protein. Many of the genes for the three components form operons as in fact observed in many bacterial and archaeal genomes. On the other hand, in a typical eukaryotic ABC transporter, the membrane spanning protein and the ATP-binding protein are fused, forming a multi-domain protein with the membrane-spanning domain (MSD) and the nucleotide-binding domain (NBD).

Interactions and regulation (reference wiring, genes placed by orthology):
* Key: -> activation, -| inhibition, => induced expression, =| repressed expression, --- binding, -+- dissociation, ..> indirect effect, -/- lost interaction, ... state change.
* Sulfate/Thiosulfate is linked to the complex of cysA + cysW + cysT (relation type not given)
* Orthophosphate is linked to the complex of pstB + pstA + pstC + AZOBR_10246 [pstS] (relation type not given)
* Tungstate is linked to the complex of AZOBR_70047 [tupB] + AZOBR_70046 [tupA] (relation type not given)
* Nitrate/Nitrite/Cyanate is linked to the complex of nasD + nasE + nasF (relation type not given)
* Orthophosphoric monoester is linked to the complex of phnC + ptxC + ptxB (relation type not given)
* Lipopolysaccharide is linked to the complex of AZOBR_p60017 [wzt]/AZOBR_p60123 [wzt] + AZOBR_p60016 [wzm]/AZOBR_p60122 [wzm] (relation type not given)
* Taurine is linked to the complex of tauC + tauA (relation type not given)
* Alkanesulfonate is linked to the complex of ABC transporter group (ABC transporter, ssuB, AZOBR_100351 [ssuB], AZOBR_180288 [ssuB], AZOBR_p130102 [ssuB], AZOBR_p270236 [ssuB], AZOBR_p270237 [ssuB]) + putative ABC transporter group (ABC transporter, putative ABC transporter, ssuC, AZOBR_100352 [ssuC], AZOBR_180285 [ssuC], AZOBR_180287 [ssuC], AZOBR_p130101 [ssuC], AZOBR_p270238 [ssuC], AZOBR_p310266 [ssuC]) + AZOBR_100353 [ssuA] group (ABC transporter, putative ABC transporter, AZOBR_100353 [ssuA], AZOBR_180290 [ssuA], AZOBR_180306 [ssuA], AZOBR_p130103 [ssuA], AZOBR_p270239 [ssuA], AZOBR_p270247 [ssuA], AZOBR_p310267 [ssuA], AZOBR_p330110 [ssuA]) (relation type not given)
* Octopine/Nopaline is linked to the complex of hisP + hisQ + artM + occT/AZOBR_10141 [occT] (relation type not given)
* Spermidine/Putrescine is linked to the complex of potA + polyamine ABC transporter + AZOBR_10269 [potC] + AZOBR_10276 [potD] (relation type not given)
* Fe3+ is linked to the complex of AZOBR_p120110 [afuC] group (AZOBR_p120110 [afuC], AZOBR_p130219 [afuC], AZOBR_p270128 [afuC], AZOBR_p430037 [afuC]) + AZOBR_40105 [afuB]/AZOBR_p270127 [afuB]/AZOBR_p430036 [afuB] + idiA group (idiA, AZOBR_p140003 [afuA], AZOBR_p270126 [afuA], AZOBR_p430035 [afuA]) (relation type not given)
* Molybdate is linked to the complex of modC + modB/AZOBR_p440172 [modB] + modA/AZOBR_p440171 [modA] (relation type not given)
* L-Amino acid is linked to the complex of aapP + aapM + aapQ + aapJ/AZOBR_10106 [aapJ] (relation type not given)
* Lipoprotein is linked to the complex of lolD + lolC (relation type not given)
* Putrescine is linked to the complex of potI + potG + potF + potH (relation type not given)
* Lipopolysaccharide is linked to the complex of AZOBR_p1110044 [lptB] + AZOBR_p130181 [lptG] + AZOBR_p140059 [lptF] (relation type not given)
* Heme is linked to the complex of ccmA + ccmB + cycZ (relation type not given)
* Maltose/Maltodextrin is linked to AZOBR_p280021 [malK]/AZOBR_p180019 [msmX]/AZOBR_p330099 [msmX] (relation type not given)
* Betaine/Choline/L-Proline is linked to the complex of proV + glycine betaine transporter subunit + proX (relation type not given)
* Betaine/Choline/L-Proline is linked to the complex of AZOBR_p130039 [opuA] + AZOBR_p130038 [opuBD]/AZOBR_p130040 [opuBD] + yehZ (relation type not given)
* Galactose oligosaccharide/Cyclomaltodextrin/Maltodextrin is linked to AZOBR_p280021 [malK]/AZOBR_p180019 [msmX]/AZOBR_p330099 [msmX] (relation type not given)
* L-Valine/L-Leucine/L-Isoleucine is linked to the complex of livG2 group (livG2, livF1, livF2, livF, braG, livF3, AZOBR_100139 [livF], AZOBR_110127 [livF], AZOBR_160043 [livF], AZOBR_40328 [livF], AZOBR_p1130008 [livF], AZOBR_p130003 [livF], AZOBR_p140028 [livF], AZOBR_p270307 [livF], AZOBR_p310201 [livF], AZOBR_p340221 [livF]) + ABC tranpsorter group (ABC tranpsorter, putative ABC tranpsorter, livG, braF, lptB, livG1, livG2, livG3, AZOBR_100138 [livG], AZOBR_110126 [livG], AZOBR_160042 [livG], AZOBR_190020 [livG], AZOBR_40329 [livG], AZOBR_p1140078 [livG], AZOBR_p130004 [livG], AZOBR_p140029 [livG], AZOBR_p140061 [livG], AZOBR_p310200 [livG], AZOBR_p340220 [livG]) + livM group (livM, ABC tranpsorter, putative ABC tranpsorter, AZOBR_160041 [livH], AZOBR_100138 [livG], AZOBR_120004 [livM], AZOBR_190021 [livM], AZOBR_40330 [livM], AZOBR_p1140079 [livM], AZOBR_p130006 [livM], AZOBR_p140025 [livM], AZOBR_p140062 [livM], AZOBR_p210019 [livM], AZOBR_p270305 [livM], AZOBR_p280030 [livM], AZOBR_p310199 [livM], AZOBR_p410009 [livM], AZOBR_p480006 [livM]) + livH group (livH, AZOBR_100137 [livH], AZOBR_160041 [livH], AZOBR_190022 [livH], AZOBR_40198 [livH], AZOBR_40338 [livH], AZOBR_p1140080 [livH], AZOBR_p130007 [livH], AZOBR_p140026 [livH], AZOBR_p140063 [livH], AZOBR_p210020 [livH], AZOBR_p310099 [livH], AZOBR_p310111 [livH], AZOBR_p310198 [livH], AZOBR_p410008 [livH], AZOBR_p480005 [livH]) + livK group (livK, hypothetical protein, putative ABC transporter, livK1, livK2, AZOBR_100136 [livK], AZOBR_10461 [livK], AZOBR_160039 [livK], AZOBR_190023 [livK], AZOBR_40339 [livK], AZOBR_60013 [livK], AZOBR_p1140076 [livK], AZOBR_p130008 [livK], AZOBR_p140027 [livK], AZOBR_p210018 [livK], AZOBR_p270308 [livK], AZOBR_p280033 [livK], AZOBR_p310098 [livK], AZOBR_p310110 [livK], AZOBR_p310197 [livK], AZOBR_p310215 [livK], AZOBR_p340072 [livK], AZOBR_p340216 [livK], AZOBR_p480004 [livK]) (relation type not given)
* Melibiose/Raffinose/Isomaltotriose is linked to AZOBR_p180019 [msmX]/AZOBR_p330099 [msmX] (relation type not given)
* Mannitol/D-Sorbitol is linked to AZOBR_p280021 [malK]/AZOBR_p180019 [msmX]/AZOBR_p330099 [msmX] (relation type not given)
* D-Methionine is linked to the complex of metN + metI + metQ1/metQ2/metQ (relation type not given)
* Urea is linked to the complex of AZOBR_160053 [urtE] + AZOBR_160054 [urtD] + AZOBR_160055 [urtC] + AZOBR_160056 [urtB] + AZOBR_160057 [urtA] (relation type not given)
* Sucrose/Maltose/alpha,alpha-Trehalose is linked to AZOBR_p180019 [msmX]/AZOBR_p330099 [msmX] (relation type not given)
* Oligopeptide is linked to the complex of AZOBR_20002 [oppC] + AZOBR_20003 [oppB] (relation type not given)
* Dipeptide/Heme/5-Aminolevulinate is linked to the complex of dppE + dppD + dppC + dppB + dppA (relation type not given)
* alpha,alpha-Trehalose/Maltose is linked to the complex of AZOBR_p280021 [malK] + AZOBR_p280020 [thuG] + AZOBR_p280019 [thuF] + AZOBR_p280018 [thuE] (relation type not given)
* Cellobiose is linked to AZOBR_p180019 [msmX]/AZOBR_p330099 [msmX] (relation type not given)
* alpha-1,5-L-Arabinobiose/alpha-1,5-L-Arabinotriose/alpha-1,5-L-Arabinotetraose is linked to AZOBR_p180019 [msmX]/AZOBR_p330099 [msmX] (relation type not given)
* Chitobiose is linked to AZOBR_p180019 [msmX]/AZOBR_p330099 [msmX] (relation type not given)
* Phospholipid is linked to the complex of AZOBR_110096 [mlaF]/AZOBR_p1160020 [mlaF]/AZOBR_p310314 [mlaF] + AZOBR_110097 [mlaE] group (AZOBR_110097 [mlaE], AZOBR_p1160018 [mlaE], AZOBR_p1160019 [mlaE], AZOBR_p310313 [mlaE]) + AZOBR_140123 [mlaC]/AZOBR_p150007 [mlaC] + conserved protein of unknown function/AZOBR_180025 [mlaD]/AZOBR_p310315 [mlaD] (relation type not given)
* Fe(III)hydroxamate is linked to the complex of fhuD/AZOBR_p220058 [fhuD] + fhuB/AZOBR_p220059 [fhuB] + fhuC/fecE (relation type not given)
* D-Glucose/D-Mannose is linked to AZOBR_p180019 [msmX]/AZOBR_p330099 [msmX] (relation type not given)
* Adenosine/Inosine/Uridine is linked to the complex of AZOBR_p440122 [bmpA] group (ABC transporter, putative ABC transporter, AZOBR_p440122 [bmpA], AZOBR_p440132 [bmpA], AZOBR_p470016 [bmpA]) + putative ABC transporter/AZOBR_100127 [nupC] + ABC transporter/putative ABC transporter + putative ABC transporter/AZOBR_100126 [nupB] (relation type not given)
* Zinc cation is linked to the complex of znuC/AZOBR_p330116 [znuC] + znuB/AZOBR_p330115 [znuB] + znuA/AZOBR_p330117 [znuA] (relation type not given)
* Zinc cation/Manganese/Fe2+ is linked to the complex of AZOBR_10225 [troB] + troD + AZOBR_10226 [troC] + AZOBR_10224 [troA] (relation type not given)
* AI-2/D-Ribose/D-Xylose is linked to the complex of rbsC + AZOBR_p330089 [rbsB] (relation type not given)
* D-Galactofuranose is linked to the complex of AZOBR_p440158 [ytfQ] + AZOBR_p440157 [ytfR] + AZOBR_p440155 [ytfT]/AZOBR_p440156 [ytfT] (relation type not given)
* Biotin is linked to AZOBR_p1140105 [bioY] (relation type not given)
* Biotin is linked to AZOBR_p1140105 [bioY] (relation type not given)
* sn-Glycerol 3-phosphate is linked to the complex of AZOBR_10003 [ugpC] + AZOBR_10004 [ugpE] + AZOBR_10005 [ugpA] + AZOBR_10006 [ugpB] (relation type not given)
* Glycerol is linked to the complex of AZOBR_p280088 [glpS] + AZOBR_p280091 [glpQ] + putative sugar ABC transporter + AZOBR_p280089 [glpT] (relation type not given)

Genes:
* cysP (AZOBR_p1110133): sulfate/thiosulfate ABC transporter; periplasmic-binding component [K23163]
* sbp (AZOBR_p1130166): sulfate transport protein (ABC superfamily,peri_bind) [K23163]
* cysT (AZOBR_p1110134): sulfate/thiosulfate ABC transporter; membrane component [K02046]
* cysW (AZOBR_p1110135): sulfate/thiosulfate ABC transporter; membrane component [K02047]
* cysA (AZOBR_p1110136): sulfate/thiosulfate ABC transporter; ATP-binding component [K02045; EC 7.3.2.3]
* AZOBR_70046: conserved exported protein of unknown function [K05772]
* AZOBR_70047: putative ABC transporter, permease component [K05773]
* nasF (AZOBR_p1100074): nitrate transporter substrate-binding protein [K15576]
* nasE (AZOBR_p1100073): nitrate transporter integral membrane protein [K15577]
* nasD (AZOBR_p1100072): nitrate transporter ATPase [K15578; EC 7.3.2.4]
* tauA (AZOBR_p270244): Taurine-binding periplasmic protein [K15551]
* tauC (AZOBR_p270242): Taurine transport system permease protein tauC [K15552]
* AZOBR_100353: putative ABC transporter, substrate-binding component [K15553]
* ABC transporter (AZOBR_140269): periplasmic component [K15553]
* AZOBR_180290: putative sulfate ester transport system substrate-binding protein [K15553]
* putative ABC transporter (AZOBR_180300): putative aliphatic sulfonates transporter [K15553]
* AZOBR_180306: putative alkanesulfonate ABC transporter,substrate binding protein [K15553]
* AZOBR_p130103: putative periplasmic substrate-binding subunit (ABC transporter) [K15553]
* AZOBR_p270239: putative sulfonate ABC transporter, periplasmic binding protein (ssuA/ycbO-like) [K15553]
* AZOBR_p270247: aliphatic sulfonates family ABC transporter,periplsmic ligand-binding protein [K15553]
* AZOBR_p310267: putative alkanesulfonate ABC transporter,substrate binding protein [K15553]
* AZOBR_p330110: putative periplasmic substrate-binding subunit (ABC transporter) [K15553]
* AZOBR_100352: putative ABC transporter, permease component [K15554]
* ABC transporter (AZOBR_140270): permease component [K15554]
* AZOBR_180285: membrane protein of unknown function [K15554]
* AZOBR_180287: putative alkanesulfonate transport protein, ABC superfamily, inner membrane component [K15554]
* putative ABC transporter (AZOBR_180298): putative aliphatic sulfonates transporter [K15554]
* AZOBR_p130101: putative ABC transporter (permease protein) [K15554]
* AZOBR_p270238: putative sulfonate ABC transporter, permease protein (ssuC/ycbM-like) [K15554]
* ssuC (AZOBR_p270248): putative sulfonate ABC transporter, permease protein [K15554]
* AZOBR_p310266: putative alkanesulfonate ABC transporter,permease protein [K15554]
* AZOBR_100351: putative ABC-transporter, ATP-binding component [K15555; EC 7.6.2.14]
* ABC transporter (AZOBR_140271): ATP-binding component [K15555; EC 7.6.2.14]
* AZOBR_180288: putative ABC transporter (ATP binding protein) [K15555; EC 7.6.2.14]
* ssuB (AZOBR_180299): putative sulfonate ABC transporter, ATP-binding protein [K15555; EC 7.6.2.14]
* AZOBR_p130102: putative ABC transporter (ATP binding subunit) [K15555; EC 7.6.2.14]
* AZOBR_p270236: putative sulfonate ABC transporter, ATP binding protein (ssuB/tauB/ycbE-like) (fragment) [K15555; EC 7.6.2.14]
* AZOBR_p270237: aliphatic sulfonates import ATP-binding protein ssuB (fragment) [K15555; EC 7.6.2.14]
* ssuB (AZOBR_p310265): alkanesulfonate ABC transporter, ATP binding protein [K15555; EC 7.6.2.14]
* modA (AZOBR_p1150017): molybdenum ABC transporter (substrate-binding protein) [K02020]
* AZOBR_p440171: putative binding protein HI_1525 [K02020]
* modB (AZOBR_p1150018): molybdenum ABC transporter (permease protein) [K02018]
* AZOBR_p440172: sulfate/thiosulfate transport protein (ABC superfamily, membrane) (fragment) [K02018]
* modC (AZOBR_p1150019): molybdenum ABC transporter (ATP-binding protein) [K02017; EC 7.3.2.5]
* idiA (AZOBR_40107): iron deficiency-induced protein A [K02012]
* AZOBR_p140003: putative iron ABC transporter, fbpA-like periplasmic component [K02012]
* AZOBR_p270126: putative exported protein [K02012]
* AZOBR_p430035: extracellular solute-binding protein, family 1 [K02012]
* AZOBR_40105: ABC transporter, permease protein [K02011]
* AZOBR_p270127: ABC transport protein, solute-binding protein [K02011]
* AZOBR_p430036: binding-protein-dependent transport systems inner membrane component [K02011]
* AZOBR_p120110: putative spermidine/putrescine ABC transporter,(ATP-binding protein) [K02010; EC 7.2.2.7]
* AZOBR_p130219: exported protein of unknown function [K02010; EC 7.2.2.7]
* AZOBR_p270128: putative ABC transporter (ATP binding protein) [K02010; EC 7.2.2.7]
* AZOBR_p430037: putative sperimidine/putrescine transport protein (ABC superfamily, atp_bind) [K02010; EC 7.2.2.7]
* AZOBR_10276: spermidine/putrescine ABC transporter,substrate-binding component [K11069]
* AZOBR_10269: polyamine ABC transporter, permease component [K11070]
* polyamine ABC transporter (AZOBR_10270): permease component [K11071]
* potA (AZOBR_10275): spermidine/putrescine ABC transporter,ATP-binding component [K11072; EC 7.6.2.11]
* potF (AZOBR_130017): putrescine ABC transporter, periplasmic binding protein [K11073]
* potI (AZOBR_130014): putrescine ABC transporter, permease protein [K11074]
* potH (AZOBR_130015): putrescine ABC transporter, permease protein [K11075]
* potG (AZOBR_130016): putrescine ABC transporter, ATP-binding protein [K11076; EC 7.6.2.16]
* proX (AZOBR_p220082): glycine betaine/proline transport system substrate-binding protein [K02002]
* glycine betaine transporter subunit (AZOBR_p220083): membrane component of ABC superfamily [K02001]
* proV (AZOBR_p220084): glycine betaine/L-proline transport ATP-binding protein proV [K02000; EC 7.6.2.9]
* yehZ (AZOBR_p130041): ABC transporter, substrate-binding component [K05845]
* AZOBR_p130038: glycine betaine/choline ABC transporter,permease component (fragment) [K05846]
* AZOBR_p130040: glycine betaine/choline ABC transporter,permease component [K05846]
* AZOBR_p130039: glycine betaine/choline ABC transporter,ATP-binding component [K05847; EC 7.6.2.9]
* AZOBR_p280021: putative sugar ABC transporter (ATP-binding protein), with TOBE domain (C-terminal) [K10111; EC 7.5.2.-]
* AZOBR_p180019: putative sugar ABC transporter (ATP-binding protein), with TOBE domain (C-terminal) [K10112; EC 7.5.2.-]
* AZOBR_p330099: ABC transporter ATP-binding protein [K10112; EC 7.5.2.-]
* AZOBR_p280018: putative ABC transporter-binding protein DR_1438 [K10236]
* AZOBR_p280019: putative ABC transporter (permease protein) [K10237]
* AZOBR_p280020: putative ABC transporter (permease protein) [K10238]
* sbpA (AZOBR_p440163): sugar ABC transporter; substrate-binding component [K10546]
* gguB (AZOBR_p440165): sugar ABC transporter; permease component [K10547]
* gguA (AZOBR_p440164): sugar ABC transporter; ATP-binding component [K10548; EC 7.5.2.-]
* AZOBR_140123: putative ABC transporter involved in resistance to organic solvents [K07323]
* AZOBR_p150007: putative Hopanoid biosynthesis associated membrane protein HpnM [K07323]
* AZOBR_180025: putative ABC transporter involved in resistance to organic solvents, periplasmic component [K02067]
* conserved protein of unknown function (AZOBR_p1160021): mammalian cell entry related domain [K02067]
* AZOBR_p310315: putative ABC transporter substrate-binding periplasmic protein [K02067]
* AZOBR_110097: putative ABC-type transporter permease involved in resistance to organic solvents [K02066]
* AZOBR_p1160018: protein of unknown function [K02066]
* AZOBR_p1160019: putative ABC transporter, permease protein (fragment) [K02066]
* AZOBR_p310313: putative ABC transporter permease protein [K02066]
* AZOBR_110096: putative ABC transporter (ATP-binding protein) [K02065]
* AZOBR_p1160020: putative ABC transporter, ATP-binding protein [K02065]
* AZOBR_p310314: putative ABC-type transport system involved in resitance to organic solvents, ATP-binding protein [K02065]
* ABC transporter (AZOBR_100124): periplasmic substrate-binding component [K07335]
* putative ABC transporter (AZOBR_100201): periplasmic substrate-binding component [K07335]
* AZOBR_p440122: basic surface lipoprotein [K07335]
* AZOBR_p440132: putative ABC transporter (substrate-binding protein) [K07335]
* AZOBR_p470016: putative ABC transporter (substrate-binding protein) [K07335]
* AZOBR_100126: putative ABC transporter, permease component [K23535]
* putative ABC transporter (AZOBR_100199): permease component [K23535]
* putative ABC transporter (AZOBR_p470018): permease component [K23535]
* AZOBR_100127: putative ABC transporter, permease component [K23536]
* putative ABC transporter (AZOBR_100200): permease component [K23536]
* putative ABC transporter (AZOBR_p470019): permease component [K23536]
* ABC transporter (AZOBR_100125): ATP-binding component [K23537]
* putative ABC transporter (AZOBR_100198): ATP-binding component [K23537]
* putative ABC transporter (AZOBR_p470017): ATP-binding component [K23537]
* AZOBR_p330089: putative Periplasmic binding proteins and sugar binding domain of the LacI family [K10439]
* rbsC (AZOBR_p330090): high-affinity D-ribose transport protein (ABC superfamily, membrane) [K10440]
* AZOBR_p440158: sugar ABC transporter, periplasmic-binding component [K23508]
* AZOBR_p440155: sugar ABC transporter, permease component (RbsC-like) [K23509]
* AZOBR_p440156: sugar ABC transporter, permease component (RbsC-like) [K23509]
* AZOBR_p440157: sugar ABC transporter, ATP-binding component (RbsA-like) [K10820; EC 7.5.2.9]
* putative sugar ABC transporter (AZOBR_p280093): substrate-binding periplasmic component [K17321]
* putative sugar ABC transporter (AZOBR_p280090): permease component [K17322]
* AZOBR_p280091: putative sugar ABC transporter, permease component [K17323]
* AZOBR_p280088: putative ATP-binding protein of sugar ABC transporter [K17324]
* AZOBR_p280089: putative ATP-binding protein of sugar ABC transporter [K17325]
* AZOBR_10006: sugar ABC transporter, substrate-binding component [K05813]
* AZOBR_10005: sugar ABC transporter, permease component [K05814]
* AZOBR_10004: sugar ABC transporter, permease component [K05815]
* AZOBR_10003: sugar ABC transporter, ATP-binding component [K05816; EC 7.6.2.10]
* AZOBR_10246: putative phosphate ABC transporter, periplasmic component [K02040]
* pstC (AZOBR_10245): phosphate ABC transporter, permease component [K02037]
* pstA (AZOBR_10244): phosphate ABC transporter, permease component [K02038]
* pstB (AZOBR_10243): phosphate ABC transporter, ATPase component [K02036; EC 7.3.2.1]
* ptxB (AZOBR_p350008): putative phosphite transport system-binding protein ptxB [K02044]
* ptxC (AZOBR_p350026): phosphite transport system permease protein ptxC [K02042]
* phnC (AZOBR_p350025): phosphonates import ATP-binding protein phnC (ABC superfamily, atp_bind) [K02041; EC 7.3.2.2]
* AZOBR_10141: lysine/arginine/ornithine ABC transporter; periplasmic-binding component [K10018]
* occT (AZOBR_p310243): octopine ABC transporter, substrate-binding protein [K10018]
* artM (AZOBR_10139): arginine ABC transporter, permease component [K10019]
* hisQ (AZOBR_10140): histidine/lysine/arginine/ornithine ABC transporter; permease component [K10020]
* hisP (AZOBR_10142): histidine/lysine/arginine/ornithine ABC transporter; ATP-binding component [K10021; EC 7.4.2.1]
* AZOBR_10106: putative amino-acid ABC transporter,substrate-binding protein [K09969]
* aapJ (AZOBR_120040): amino acid ABC transporter, substrate-binding component [K09969]
* aapQ (AZOBR_120041): amino acid ABC transport, inner membrane component [K09970]
* aapM (AZOBR_120042): amino acid ABC transporter; inner membrane component [K09971]
* aapP (AZOBR_120043): amino acid ABC transporter, ATP-binding component [K09972; EC 7.4.2.1]
* AZOBR_100136: putative ABC transporter, periplasmic ligand-binding component [K01999]
* AZOBR_10461: high-affinity branched-chain amino acid ABC transporter (substrate-binding protein) (fragment) [K01999]
* livK (AZOBR_110079): branched-chain amino acid ABC transporter,substrate-binding periplasmic component [K01999]
* AZOBR_160039: branched-chain amino acid ABC transporter,periplasmic substrate-binding component [K01999]
* AZOBR_190023: putative Extracellular ligand-binding receptor [K01999]
* hypothetical protein (AZOBR_40066): putative branched-chain amino acid ABC transporter, substrate-binding protein [K01999]
* AZOBR_40339: putative ABC transporter substrate binding protein [K01999]
* AZOBR_60013: putative ABC branched-chain amino transporter,periplasmic binding protein [K01999]
* AZOBR_p1140076: putative Leu/Ile/Val-binding protein homolog 8 [K01999]
* AZOBR_p130008: putative branched-chain amino-acid ABC transporter, periplasmic component [K01999]
* AZOBR_p140027: putative branched-chain amino acid ABC transporter, periplasmic component [K01999]
* livK (AZOBR_p140067): branched-chain amino acid transport system substrate-binding protein [K01999]
* AZOBR_p210018: putative branched-chain amino acid ABC transporter, periplasmic component [K01999]
* AZOBR_p270308: putative Extracellular ligand-binding receptor [K01999]
* AZOBR_p280033: extracellular ligand-binding receptor [K01999]
* AZOBR_p310098: putative leu/ile/val-binding protein [K01999]
* AZOBR_p310110: exported protein of unknown function [K01999]
* putative ABC transporter (AZOBR_p310174): possible branched chain amino acid binding protein [K01999]
* AZOBR_p310197: putative branched-chain amino acid ABC transporter, substrate-binding protein [K01999]
* AZOBR_p310215: putative ABC branched-chain amino transporter,periplasmic binding protein [K01999]
* AZOBR_p340072: extracellular ligand-binding receptor [K01999]
* AZOBR_p340216: putative ABC branched-chain amino transporter,periplasmic binding protein [K01999]
* livK1 (AZOBR_p410007): ABC-type branched-chain amino acid transport systems, periplasmic component [K01999]
* AZOBR_p480004: ABC branched chain amino acid family transporter, periplasmic ligand binding protein [K01999]
* livK2 (AZOBR_p480032): branched-chain amino acids ABC transporter; periplasmic substrate-binding component [K01999]
* AZOBR_100137: putative ABC transporter, permease component [K01997]
* livH (AZOBR_110074): leucine/isoleucine/valine ABC transporter,permease component [K01997]
* AZOBR_160041: branched-chain amino acid ABC transporter,permease component [K01997, K01998]
* AZOBR_190022: putative branched-chain amino acid ABC transporter, permease protein [K01997]
* AZOBR_40198: branched-chain amino acid ABC transporter,permease component (LivH-like) [K01997]
* AZOBR_40338: putative branched-chain amino acid ABC transporter, permease protein [K01997]
* AZOBR_p1140080: putative Branched-chain amino acid ABC transporter (permease protein); livH-like protein [K01997]
* AZOBR_p130007: putative branched-chain amino acid ABC transporter, permease component [K01997]
* AZOBR_p140026: putative branched-chain amino acid ABC transporter, permease component [K01997]
* AZOBR_p140063: putative branched-chain amino acid ABC transporter, permease component (livH-like) [K01997]
* AZOBR_p210020: putative branched-chain amino acid ABC transporter, permease component [K01997]
* livH (AZOBR_p270304): high-affinity branched-chain amino acid ABC transporter (permease protein) [K01997]
* AZOBR_p310099: putative branched-chain amino acid ABC transporter (permease protein) [K01997]
* AZOBR_p310111: putative High-affinity branched-chain amino acid transport system permease protein [K01997]
* AZOBR_p310198: putative branched-chain amino acid transporter,permease protein [K01997]
* livH (AZOBR_p340073): high-affinity branched-chain amino acid ABC transporter (permease protein) [K01997]
* AZOBR_p410008: putative branched-chain amino acid ABC transporter, permease protein [K01997]
* AZOBR_p480005: ABC branched chain amino acid family transporter, inner membrane subunit [K01997]
* livH (AZOBR_p480031): branched-chain amino acids ABC transporter; permease component [K01997]
* AZOBR_100138: putative ABC transporter, permease (N-ter) and ATP-binding (C-ter) components [K01995, K01998]
* livM (AZOBR_110075): leucine/isoleucine/valine ABC transporter,permease component [K01998]
* AZOBR_120004: putative branched-chain amino acid ABC transporter, permease component [K01998]
* AZOBR_190021: inner-membrane translocator [K01998]
* AZOBR_40330: putative branched-chain amino acid ABC transporter, permease protein [K01998]
* AZOBR_p1140079: putative ABC transporter permiase component [K01998]
* AZOBR_p130006: putative branched-chain amino acid ABC transporter, permease component [K01998]
* AZOBR_p140025: putative branched-chain amino acid ABC transporter, permease component [K01998]
* AZOBR_p140062: putative branched-chain amino acid ABC transporter, permease component (livM-like) [K01998]
* AZOBR_p210019: putative branched-chain amino acid ABC transporter, permease component [K01998]
* AZOBR_p270305: putative amino-acid transmembrane abc transporter protein [K01998]
* AZOBR_p280030: high-affinity branched-chain amino acid ABC transporter (permease protein) (fragment) [K01998]
* ABC tranpsorter (AZOBR_p310100): putative branched-chain amino acid transport protein [K01995, K01998]
* putative ABC tranpsorter (AZOBR_p310112): branched-chain amino acid transport protein [K01995, K01998]
* AZOBR_p310199: putative branched-chain amino acid ABC transporter, permease protein [K01998]
* ABC tranpsorter (AZOBR_p340074): putative branched-chain amino acid transport protein [K01995, K01998]
* AZOBR_p410009: putative branched-chain amino acid ABC transporter (permease protein) [K01998]
* AZOBR_p480006: ABC branched chain amino acid family transporter, inner membrane subunit [K01998]
* livM (AZOBR_p480030): branched-chain amino acids ABC transporter; permease component [K01998]
* livG (AZOBR_110076): leucine/isoleucine/valine ABC transporter,ATPase component [K01995]
* AZOBR_110126: putative branched-chain amino acid transport system ATP-binding protein [K01995]
* AZOBR_160042: branched-chain amino acid ABC transporter,ATP-binding component (LivG-like) [K01995]
* AZOBR_190020: putative branched-chain amino acid ABC transporter, ATP-binding protein [K01995]
* AZOBR_40329: branched-chain amino acid ABC transporter,ATP-binding component [K01995]
* AZOBR_p1140078: ABC transporter ATP-binding protein [K01995]
* AZOBR_p130004: branched-chain amino acid ABC transporter,ATP-binding component (LivG-like) (modular protein) [K01995]
* AZOBR_p140029: putative branched-chain amino acid transport system ATP-binding protein [K01995]
* AZOBR_p140061: putative branched-chain amino acid ABC transporter, ATP-binding component (livG-like) [K01995]
* braF (AZOBR_p210022): branched-chain amino acid ABC transporter,ATP-binding component [K01995]
* lptB (AZOBR_p270306): putative lipopolysaccharide transport protein B: ATP-binding component of ABC superfamily [K01995]
* livG (AZOBR_p280029): branched chain amino acids ABC transporter; ATP-binding component [K01995]
* AZOBR_p310200: putative branched-chain amino acid ABC transporter, ATP-binding protein [K01995]
* AZOBR_p340220: putative branched-chain amino acid transport system ATP-binding protein [K01995]
* livG1 (AZOBR_p410010): High-affinity branched-chain amino acid transport protein (ABC superfamily, ATP-binding) [K01995]
* livG2 (AZOBR_p480007): branched-chain amino acid ABC transporter,ATP-binding protein [K01995, K01996]
* livG3 (AZOBR_p480029): branched chain amino acids ABC transporter; ATP-binding component [K01995]
* AZOBR_100139: branched-chain amino acid ABC transporter; ATP-binding component (livF-like) [K01996]
* livF1 (AZOBR_110077): leucine//isoleucine/valine ABC transporter,ATPase component [K01996]
* AZOBR_110127: putative branched-chain amino acid transport system ATP-binding protein [K01996]
* AZOBR_160043: branched-chain amino acid ABC transporter,ATP-binding component (LivF-like) [K01996]
* livF2 (AZOBR_190019): high-affinity branched-chain amino acid transport protein (ABC superfamily, ATP-binding) [K01996]
* AZOBR_40328: ABC transporter, ATP-binding protein [K01996]
* AZOBR_p1130008: putative branched-chain amino acid ABC transporter, ATP-binding component (livF-like) [K01996]
* livF (AZOBR_p1140077): high-affinity branched-chain amino acid ABC transporter (ATP-binding protein) [K01996]
* AZOBR_p130003: branched-chain amino acid ABC transporter,ATP-binding component (LivF-like) (fragment) [K01996]
* AZOBR_p140028: putative branched-chain amino acid transport system ATP-binding protein [K01996]
* braG (AZOBR_p210017): branched-chain amino acid ABC transporter,ATP-binding component [K01996]
* AZOBR_p270307: putative Branched-chain amino acid ABC transporter (ATP binding protein); livF-like protein [K01996]
* livF (AZOBR_p280028): branched-chain amino acids ABC transporter; ATP-binding component [K01996]
* livF1 (AZOBR_p310101): high-affinity branched-chain amino acid ABC transporter (ATP-binding protein) [K01996]
* livF2 (AZOBR_p310113): high-affinity branched-chain amino acid transport protein (ABC superfamily, ATP-binding) [K01996]
* AZOBR_p310201: putative Branched-chain amino acid ABC transporter, ATP-binding protein [K01996]
* livF3 (AZOBR_p340075): ABC transporter, ATP-binding protein; putative branched-chain amino acid transport protein [K01996]
* AZOBR_p340221: putative branched-chain amino acid transport system ATP-binding protein [K01996]
* livF1 (AZOBR_p410011): high-affinity branched-chain amino acid transport protein (ABC superfamily, ATP-binding) [K01996]
* livF2 (AZOBR_p480028): branched-chain amino acids ABC transporter; ATP-binding component [K01996]
* metQ1 (AZOBR_p1120011): methionine ABC transporter, periplasmic-binding component [K02073]
* metQ2 (AZOBR_p1120016): D-methionine ABC transporter protein,periplasmic binding protein [K02073]
* metQ (AZOBR_p270294): D-methionine ABC transporter protein,periplasmic binding protein [K02073]
* metI (AZOBR_p1120012): methionine ABC transporter, permease component [K02072]
* metN (AZOBR_p1120013): methionine ABC transporter, ATP-binding component [K02071]
* AZOBR_160057: short-chain amide or branched-chain amino acid ABC transporter; substrate-binding component [K11959]
* AZOBR_160056: short-chain amide or branched-chain amino acid ABC transporter; permease component [K11960]
* AZOBR_160055: short-chain amide or branched-chain amino acid ABC transporter; permease component [K11961]
* AZOBR_160054: short-chain amide or branched-chain amino acid ABC transporter; ATP-binding component [K11962]
* AZOBR_160053: short-chain amide or branched-chain amino acid ABC transporter; ATP-binding component [K11963]
* AZOBR_20003: conserved membrane protein of unknown function [K15581]
* AZOBR_20002: conserved membrane protein of unknown function [K15582]
* dppA (AZOBR_p1170023): dipeptide ABC transporter; periplasmic-binding component [K12368]
* dppA (AZOBR_p350061): periplasmic dipeptide transport protein precursor (Dipeptide-binding protein) (DBP) (ABC transporter) [K12368]
* dppB (AZOBR_p1170024): dipeptide ABC transporter, permease component [K12369]
* dppC (AZOBR_p1170025): dipeptide ABC transporter, permease component [K12370]
* dppD (AZOBR_p1170026): dipeptide ABC transporter, ATP-binding component [K12371]
* dppE (AZOBR_p1170027): dipeptide ABC transporter, ATP-binding component [K12372]
* AZOBR_40262: oligopeptide ABC transporter, periplasmic component [K13893]
* AZOBR_40263: oligopeptide ABC transporter, periplasmic component [K13893]
* AZOBR_p110048: putative oligopeptide transport protein (ABC superfamily, peri_bind) [K13893]
* AZOBR_40261: oligopeptide ABC transporter, permease component [K13894]
* AZOBR_40260: oligopeptide ABC transporter, permease component (fragment) [K13895]
* AZOBR_40257: oligopeptide ABC transporter, ATP-binding components [K13896]
* fhuD (AZOBR_p170128): iron-hydroxamate ABC transporter; periplasmic-binding component [K23227]
* AZOBR_p220058: ferrichrome-binding periplasmic protein [K23227]
* fhuB (AZOBR_p170127): iron-hydroxamate ABC transporter; permease component [K23228]
* AZOBR_p220059: iron(3+)-hydroxamate import system permease protein fhuB (fragment) [K23228]
* fhuC (AZOBR_p170129): iron-hydroxamate ABC transporter; ATP-binding component [K10829; EC 7.2.2.16]
* fecE (AZOBR_p220061): iron-dicitrate transporter subunit; ATP-binding component of ABC superfamily; KpLE2 phage-like element [K10829; EC 7.2.2.16]
* znuA (AZOBR_10351): zinc ABC transporter; periplasmic substrate-binding component [K09815]
* AZOBR_p330117: cation ABC transporter, periplasmic substrate-binding component [K09815]
* znuB (AZOBR_10353): zinc ABC transporter; permease component [K09816]
* AZOBR_p330115: cation ABC transporter, permease component [K09816]
* znuC (AZOBR_10352): zinc ABC transporter; ATP-binding component [K09817; EC 7.2.2.20]
* AZOBR_p330116: cation ABC transporter, ATP-binding component [K09817; EC 7.2.2.20]
* AZOBR_10224: putative ABC transporter (substrate-binding protein) [K11707]
* AZOBR_10226: zinc transport system membrane protein TroC (modular protein) [K11708]
* troD (AZOBR_10227): zinc transport system membrane protein TroD [K11709]
* AZOBR_10225: putative ABC transporter (ATP-binding protein) [K11710; EC 7.2.2.5]
* AZOBR_p1140105: conserved membrane protein of unknown function [K03523]
* AZOBR_p60016: putative O-antigene/LPS export system permease protein [K09690]
* AZOBR_p60122: lipopolysaccharide ABC export system, permease protein [K09690]
* AZOBR_p60017: putative O-antigen/LPS export system ATP-binding protein [K09691; EC 7.5.2.14]
* AZOBR_p60123: ABC transporter [K09691; EC 7.5.2.14]
* lolC (AZOBR_100266): lipoprotein ABC transporter; permease component LolC [K09808]
* lolD (AZOBR_100267): lipoprotein ABC transporter; ATP-binding component LolD [K09810; EC 7.6.2.-]
* ccmD (AZOBR_10152): cytochrome c-type biogenesis protein CcmD [K02196]
* cycZ (AZOBR_10151): heme ABC transporter (exporter), permease component [K02195]
* ccmB (AZOBR_10147): heme ABC transporter (exporter), permease component [K02194]
* ccmA (AZOBR_10146): heme ABC transporter (exporter), ATP-binding component [K02193; EC 7.6.2.5]
* AZOBR_p140059: conserved membrane protein of unknown function [K07091]
* AZOBR_p130181: putative permease [K11720]
* AZOBR_p1110044: putative ABC transporter, ATP-binding component [K06861; EC 7.5.2.5]
* AZOBR_p340001: copper ABC transporter, permease component (modular protein) [K19341]
* nosF (AZOBR_p340002): copper ABC transporter, ATP-binding component [K19340]
* AZOBR_p1130043: conserved membrane protein of unknown function [K09811]
* ftsE (AZOBR_p1130044): cell division ATP-binding protein [K09812]
* ABC transporter (AZOBR_p1170046): ATPase and permease components [K11085; EC 7.5.2.6]
* AZOBR_p60011: putative Toxin secretion ABC transporter (ATP-binding and membrane protein); hlyB-like protein [K11004]
* ABC transporter (AZOBR_p1110071): fused ATPase and permease components [K24821]
* AZOBR_p190003: ATP-binding cassette subfamily C (fragment) [K12541]
* AZOBR_100335: type I secretion ATP-binding protein [K12536]
* AZOBR_p210036: type I secretion ATP-binding protein [K12536]
* AZOBR_p50009: putative secretion ATP-binding protein (ABC-type transporter family); putative toxin/protease secretion system [K12536]
* putative ABC transporter family (AZOBR_p50076): putative protease secretion (ATP-binding protein) [K12536]
* AZOBR_p310291: macrolide ABC transporter, ATP-binding and permease domains [K05685; EC 7.6.2.-]
* AZOBR_p1100005: putative fused multidrug transport subunits of ABC superfamily transporter: permease component/ATP-binding component [K06159]
* AZOBR_p220056: cyclic peptide transporter [K06160]
* AZOBR_p220107: ATP-binding cassette transporter (fragment) [K02471]
* AZOBR_p280131: putative ABC-type transport system (fused ATP-binding and permease components) [K02471]

Compounds on the reference map, across all species:
Orthophosphate; L-Glutamate; D-Glucose; Heme; Manganese; Glycine; Zinc cation; L-Alanine; L-Lysine; L-Aspartate; Glutathione; Sulfate; L-Arginine; L-Glutamine; L-Serine; Copper; L-Ornithine; L-Phenylalanine; Urea; Nitrite; Sucrose; sn-Glycerol 3-phosphate; D-Fructose; Oligopeptide; Dipeptide; Choline; Glycerol; Biotin; D-Ribose; L-Leucine; Putrescine; L-Histidine; myo-Inositol; N-Acetyl-D-glucosamine; L-Proline; L-Amino acid; D-Mannose; Cobalt ion; D-Xylose; L-Valine; Cellobiose; L-Threonine; Maltose; Adenosine; Lactose; Nitrate; Taurine; Riboflavin; L-Arabinose; HCO3-; Nickel; Inosine; Uridine; Spermidine; Thiosulfate; Deoxyguanosine; D-Galacturonate; Lipopolysaccharide; Thiamine; Xylitol; Guanosine; Mannitol; L-Isoleucine; 5-Aminolevulinate; Pectate; Cytidine; Carnitine; L-Cystine; Raffinose; Erythritol; Deoxyuridine; Deoxyadenosine; Betaine; D-Sorbitol; D-Methionine; Phospholipid; Deoxycytidine; Choline sulfate; Cyclomaltodextrin; alpha,alpha-Trehalose; Orthophosphoric monoester; Hydroxyproline; Inositol 1-phosphate; 4-Trimethylammoniobutanoate; 4-Amino-5-hydroxymethyl-2-methylpyrimidine; Sodium cation; Cyanate; D-Allose; Phthalate; Xylobiose; Bacitracin; Chitobiose; Nopaline; D-Rhamnose; Xanthosine; Lipoprotein; Maltotriose; Maltodextrin; Oleandomycin; Isomaltotriose; Digalacturonate; 2-Aminoethylphosphonate; Galactose oligosaccharide; Methyl beta-D-galactoside; (E)-4-(Trimethylammonio)but-2-enoate; Octopine; Ciprofloxacin; Melibiose; Deoxyinosine; Vitamin B12; Fe(III)hydroxamate; Fe(III)dicitrate; Fe-enterobactin; Molybdate; Norfloxacin; Capsular polysaccharide; Lipo-oligosaccharide; Teichoic acid; Hemine; Sparfloxacin; Moxifloxacin; Polymyxin B; Colistin sulfate; Fe2+; Fe3+; Alkanesulfonate; Coelichelin; AI-2; Mannopine; Nickel(2+); N-Formyl-4-amino-5-aminomethyl-2-methylpyrimidine; alpha-1,5-L-Arabinobiose; alpha-1,5-L-Arabinotriose; alpha-1,5-L-Arabinotetraose; Aldotetraouronic acid; Tungstate; D-Galactofuranose; S-Methyl-L-cysteine; Maltotetraose
